Glycolysis in Allotamlana fucoidanivorans

Class: Carbohydrate degradation. Proteins placed by automatic annotation (unreviewed entries).

Sub-pathway: D-glyceraldehyde 3-phosphate and glycerone phosphate from D-glucose
Step 2 of 4: glucose-6-phosphate isomerase (EC 5.3.1.9). Genes: pgi (FGF67_06560, A0A5C4SMP3)
  alpha-D-glucose 6-phosphate = beta-D-fructose 6-phosphate [RHEA:11816]
Step 3 of 4: 6-phosphofructokinase (EC 2.7.1.11). Genes: pfkA (FGF67_03040, A0A5C4SQT0)
  beta-D-fructose 6-phosphate + ATP = beta-D-fructose 1,6-bisphosphate + ADP + H(+) [RHEA:16109]
Step 4 of 4: fructose-bisphosphate aldolase (EC 4.1.2.13). Genes: fbaA (FGF67_08440, A0A5C4SL65)
  beta-D-fructose 1,6-bisphosphate = D-glyceraldehyde 3-phosphate + dihydroxyacetone phosphate [RHEA:14729]

Sub-pathway: D-glyceraldehyde 3-phosphate from glycerone phosphate
Step 1 of 1: triose-phosphate isomerase (EC 5.3.1.1). Genes: tpiA (FGF67_04540, A0A5C4SPC0)
  D-glyceraldehyde 3-phosphate = dihydroxyacetone phosphate [RHEA:18585]

Sub-pathway: pyruvate from D-glyceraldehyde 3-phosphate
Step 2 of 5: phosphoglycerate kinase (EC 2.7.2.3). Genes: pgk (FGF67_00630, A0A5C4SRM6)
  (2R)-3-phosphoglycerate + ATP = (2R)-3-phospho-glyceroyl phosphate + ADP [RHEA:14801]
Step 3 of 5: phosphoglycerate mutase (2,3-diphosphoglycerate-dependent) (EC 5.4.2.11); phosphoglycerate mutase (2,3-diphosphoglycerate-independent) (EC 5.4.2.12). Genes: gpmI (FGF67_08280, A0A5C4SM96)
  (2R)-2-phosphoglycerate = (2R)-3-phosphoglycerate [RHEA:15901]
Step 4 of 5: phosphopyruvate hydratase (EC 4.2.1.11). Genes: eno (FGF67_10195, A0A5C4SIZ7)
  (2R)-2-phosphoglycerate = phosphoenolpyruvate + H2O [RHEA:10164]
Step 5 of 5: pyruvate kinase (EC 2.7.1.40). Genes: pyk (FGF67_01295, A0A5C4SSD3)
  pyruvate + ATP = phosphoenolpyruvate + ADP + H(+) [RHEA:18157]
